Folate biosynthesis in Mongoliitalea daihaiensis X100-76

Genome GCF_021596945.1 (Bacteroidota); 8 of 9 orthologous groups present.

- FolE, GTP cyclohydrolase I (COG0302; EC 3.5.4.16): IPZ59_RS18125 (WP_236137458.1, 232 aa)
- NIF3, GTP cyclohydrolase II (COG0327; EC 3.5.4.16): IPZ59_RS10270 (WP_236135955.1, 366 aa)
- PhoA, Alkaline phosphatase (COG1785; EC 3.1.3.1): IPZ59_RS11955 (WP_236136278.1, 468 aa)
- FolB, Dihydroneopterin aldolase (COG1539; EC 4.1.2.25): IPZ59_RS18065 (WP_236137446.1, 121 aa)
- FolK, 7,8-dihydro-6-hydroxymethylpterin-pyrophosphokinase (COG0801; EC 2.7.6.3): IPZ59_RS00740 (WP_236137979.1, 163 aa)
- FolP, Dihydropteroate synthase (COG0294; EC 2.5.1.15): IPZ59_RS10560 (WP_236136012.1, 294 aa)
- FolC, Folylpolyglutamate synthase/Dihydrofolate synthase (COG0285; EC 6.3.2.12;EC 6.3.2.17): IPZ59_RS15890 (WP_236137031.1, 429 aa)
- FolA, Dihydrofolate reductase (COG0262; EC 1.5.1.3): IPZ59_RS12910 (WP_236136463.1, 164 aa)
Not found in this genome: FolE2 (COG1469)
